Pathway: Butanoate metabolism - Epargyreus clarus
KEGG pathway eclr00650
Organism: Epargyreus clarus (Eukaryotes > Animals > Insects > Lepidoptera)
Genes are placed on KEGG's reference pathway by orthology. The organism may not use every step.
Only part of this genome's gene assignments is listed here.
Class: Metabolism > Carbohydrate metabolism

GABA (gamma-Aminobutyrate) shunt (module M00027, complete in this genome)
1. L-Glutamate => 4-Aminobutanoate. L-Glutamate <=> 4-Aminobutanoate + CO2 (R00261, EC 4.1.1.15). Catalysed by glutamate decarboxylase: Gad1 (140748469).
2. 4-Aminobutanoate <=> Succinate semialdehyde. 4-Aminobutanoate + 2-Oxoglutarate <=> Succinate semialdehyde + L-Glutamate (R01648, EC 2.6.1.19). Catalysed by 4-aminobutyrate aminotransferase / (S)-3-amino-2-methylpropionate transaminase: Gabat (140753206).
3. Succinate semialdehyde => Succinate. Succinate semialdehyde + NAD+ + H2O <=> Succinate + NADH + H+ (R00713, EC 1.2.1.24). Catalysed by succinate-semialdehyde dehydrogenase: Ssadh (140744892).

Ketone body biosynthesis, acetyl-CoA => acetoacetate/3-hydroxybutyrate/acetone (module M00088, partly present)
1. Acetyl-CoA <=> Acetoacetyl-CoA. 2 Acetyl-CoA <=> CoA + Acetoacetyl-CoA (R00238, EC 2.3.1.9). Catalysed by acetyl-CoA C-acetyltransferase: Acat1 (140744982).
2. Acetoacetyl-CoA + Acetyl-CoA => (S)-3-Hydroxy-3-methylglutaryl-CoA. (S)-3-Hydroxy-3-methylglutaryl-CoA + CoA <=> Acetyl-CoA + H2O + Acetoacetyl-CoA (R01978, EC 2.3.3.10). Catalysed by hydroxymethylglutaryl-CoA synthase: Hmg-s (140752216).
3. (S)-3-Hydroxy-3-methylglutaryl-CoA => Acetoacetate + Acetyl-CoA. (S)-3-Hydroxy-3-methylglutaryl-CoA <=> Acetyl-CoA + Acetoacetate (R01360, EC 4.1.3.4). Catalysed by hydroxymethylglutaryl-CoA lyase: Hmgc (140753856).
4. Acetoacetate <=> (R)-3-Hydroxybutanoate. (R)-3-Hydroxybutanoate + NAD+ <=> Acetoacetate + NADH + H+ (R01361, EC 1.1.1.30). Catalysed by 3-hydroxybutyrate dehydrogenase: sro (140744005), 140744942.
5. From the product of step 3: Acetoacetate => Acetone. Reaction R01366.

Further reactions
- Acetoacetate <=> Acetoacetyl-CoA. Succinyl-CoA + Acetoacetate <=> Succinate + Acetoacetyl-CoA (R00410, EC 2.8.3.5). Catalysed by 3-oxoacid CoA-transferase: SCOT (140750644).
- Butanoyl-CoA => Crotonoyl-CoA. Butanoyl-CoA + FAD <=> FADH2 + Crotonoyl-CoA (R01175, EC 1.3.8.1). Catalysed by butyryl-CoA dehydrogenase: Arc42 (140746344).
- Crotonoyl-CoA <=> (S)-3-Hydroxybutanoyl-CoA. (S)-3-Hydroxybutanoyl-CoA <=> Crotonoyl-CoA + H2O (R03026, EC 4.2.1.17). Catalysed by enoyl-CoA hydratase: Echs1 (140744518); enoyl-CoA hydratase / long-chain 3-hydroxyacyl-CoA dehydrogenase: Mtpalpha (140747967).
- (S)-3-Hydroxybutanoyl-CoA <=> Acetoacetyl-CoA. (S)-3-Hydroxybutanoyl-CoA + NAD+ <=> Acetoacetyl-CoA + NADH + H+ (R01975, EC 1.1.1.35). Catalysed by 3-hydroxyacyl-CoA dehydrogenase: 3HCD (140753793).
- 2-Oxoglutarate => 2-Hydroxyglutarate. 2-Hydroxyglutarate + FAD <=> 2-Oxoglutarate + FADH2 (R03534, EC 1.1.99.2). Catalysed by 2-hydroxyglutarate dehydrogenase: L2HGDH (140749510).

Modules complete in this genome
- GABA (gamma-Aminobutyrate) shunt (M00027)
